Organism: Pseudozobellia thermophila. Proteins placed by automatic annotation (unreviewed entries).

Sub-pathway: 3-deoxy-D-manno-octulosonate from D-ribulose 5-phosphate
Step 2 of 3: 3-deoxy-8-phosphooctulonate synthase (EC 2.5.1.55). Genes: SAMN04488513_10318 (A0A1M6HE93)
  D-arabinose 5-phosphate + phosphoenolpyruvate + H2O = 3-deoxy-alpha-D-manno-2-octulosonate-8-phosphate + phosphate [RHEA:14053]

Pathway: 3-deoxy-D-manno-octulosonate biosynthesis (carbohydrate biosynthesis) in Pseudozobellia thermophila.
